Sulfate assimilation in Neogale vison

Class: Sulfur metabolism. Proteins placed by automatic annotation (unreviewed entries).

Member: adenylyl-sulfate kinase (EC 2.7.1.25); sulfate adenylyltransferase (EC 2.7.7.4). Genes: PAPSS1 (A0A8C7AFR9)
  adenosine 5'-phosphosulfate + ATP = 3'-phosphoadenylyl sulfate + ADP + H(+) [RHEA:24152]
  sulfate + ATP + H(+) = adenosine 5'-phosphosulfate + diphosphate [RHEA:18133]
Other members. Genes: PAPS2 (U6CX10), ENSNVIG00000023973.1 (A0A8C7EXM0)
